Organism: Actinomadura coerulea. Proteins placed by automatic annotation (unreviewed entries).

Sub-pathway: CoA from (R)-pantothenate
Step 1 of 5: pantothenate kinase (EC 2.7.1.33). Genes: coaA (BKA00_004753, A0A7X0G1R8), coaX (BKA00_005002, A0A7X0L108)
  (R)-pantothenate + ATP = (R)-4'-phosphopantothenate + ADP + H(+) [RHEA:16373]
Step 3 of 5: phosphopantothenoylcysteine decarboxylase (EC 4.1.1.36); phosphopantothenate--cysteine ligase (CTP) (EC 6.3.2.5). Genes: coaBC (BKA00_000659, A0A7X0FV70)
  N-[(R)-4-phosphopantothenoyl]-L-cysteine + H(+) = (R)-4'-phosphopantetheine + CO2 [RHEA:16793]
  (R)-4'-phosphopantothenate + L-cysteine + CTP = N-[(R)-4-phosphopantothenoyl]-L-cysteine + CMP + diphosphate + H(+) [RHEA:19397]
Step 4 of 5: pantetheine-phosphate adenylyltransferase (EC 2.7.7.3). Genes: coaD (BKA00_000125, A0A7X0KWE8)
  (R)-4'-phosphopantetheine + ATP + H(+) = 3'-dephospho-CoA + diphosphate [RHEA:19801]
Step 5 of 5: dephospho-CoA kinase (EC 2.7.1.24). Genes: coaE (BKA00_000840, A0A7X0FW05)
  3'-dephospho-CoA + ATP = ADP + CoA + H(+) [RHEA:18245]

Pathway: coenzyme A biosynthesis (cofactor biosynthesis) in Actinomadura coerulea.
